A KEGG organism pathway
Organism: Colobus angolensis palliatus (Angola colobus) (Eukaryotes > Animals > Mammals > Primates)
Genes are placed on KEGG's reference pathway by orthology. The organism may not use every step.

Interactions and regulation (reference wiring, genes placed by orthology):
  Key: -> activation, -| inhibition, => induced expression, =| repressed expression, --- binding, -+- dissociation, ..> indirect effect, -/- lost interaction, ... state change.
  RFNG/LFNG/MFNG -> NOTCH1 group (NOTCH1, NOTCH2, NOTCH3, NOTCH4) (inhibition)
  NOTCH1 group -> DTX3 group (DTX3, DTX1, DTX2, DTX3L, DTX4)
  NOTCH1 group is linked to RBPJL/RBPJ via Notch intracellular domain
  RBPJL/RBPJ => HES1; PTCRA; HEY1/HEY2/HEYL; NRARP
  RBPJL/RBPJ --- SNW1
  DLL1/DLL3/DLL4 -> NOTCH1 group
  JAG1/JAG2 -> NOTCH1 group (inhibition)
  ADAM17 -> NOTCH1 group
  NUMB/NUMBL -| NOTCH1 group
  ITCH -| NOTCH1 group (ubiquitination)
  the complex of APH1A/APH1B + PSEN1/PSEN2 + PSENEN + NCSTN -> NOTCH1 group
  the complex of CREBBP group (CREBBP, EP300, KAT2A, KAT2B) + MAML2/MAML3/MAML1 -> RBPJL/RBPJ
  DVL3/DVL1/DVL2 -| NOTCH1 group
  SPEN -| RBPJL/RBPJ
  the complex of HDAC2/HDAC1 + CTBP2/CTBP1 -| RBPJL/RBPJ
  HES1 -| RBPJL/RBPJ
  the complex of HDAC2/HDAC1 + TLE3 group (TLE3, TLE4, TLE1, TLE6, TLE2, 105526411 [GRO]) -| RBPJL/RBPJ
  the complex of HDAC2/HDAC1 + CIRSR + NCOR2 -| RBPJL/RBPJ
  NRARP -| RBPJL/RBPJ
  ATXN1L/ATXN1 -| RBPJL/RBPJ

Genes:
  DVL3 (105514470): segment polarity protein dishevelled homolog DVL-3 isoform X1 [K02353]
  DVL1 (105522019): segment polarity protein dishevelled homolog DVL-1 isoform X1 [K02353]
  DVL2 (105523586): segment polarity protein dishevelled homolog DVL-2 isoform X1 [K02353]
  NOTCH1 (105522807): neurogenic locus notch homolog protein 1 [K02599]
  CTBP2 (105503335): C-terminal-binding protein 2 isoform X1 [K04496; EC 1.1.1.428]
  CTBP1 (105508025): C-terminal-binding protein 1 [K04496; EC 1.1.1.428]
  TLE3 (105510499): groucho [K04497]
  TLE4 (105520737): groucho [K04497]
  TLE1 (105522904): groucho [K04497]
  105526411: groucho [K04497]
  TLE6 (105527704): groucho [K04497]
  TLE2 (105527705): groucho [K04497]
  CREBBP (105517600): CREB-binding protein [K04498; EC 2.3.1.48]
  EP300 (105527738): LOW QUALITY PROTEIN: histone acetyltransferase p300 [K04498; EC 2.3.1.48]
  PSEN1 (105517190): presenilin-1 isoform X1 [K04505; EC 3.4.23.-]
  PSEN2 (105516694): presenilin-2 isoform X1 [K04522; EC 3.4.23.-]
  ITCH (105524200): E3 ubiquitin-protein ligase Itchy homolog isoform X1 [K05632; EC 2.3.2.26]
  RFNG (105500659): beta-1,3-N-acetylglucosaminyltransferase radical fringe [K05948; EC 2.4.1.222]
  LFNG (105522438): LOW QUALITY PROTEIN: beta-1,3-N-acetylglucosaminyltransferase lunatic fringe [K05948; EC 2.4.1.222]
  MFNG (105527803): beta-1,3-N-acetylglucosaminyltransferase manic fringe isoform X1 [K05948; EC 2.4.1.222]
  DLL1 (105506678): delta-like protein 1 [K06051]
  DLL3 (105519229): LOW QUALITY PROTEIN: delta-like protein 3 [K06051]
  DLL4 (105522224): delta-like protein 4 [K06051]
  JAG1 (105516599): protein jagged-1 [K06052]
  RBPJL (105502445): recombining binding protein suppressor of hairless-like protein isoform X1 [K06053]
  RBPJ (105507218): recombining binding protein suppressor of hairless isoform X1 [K06053]
  HES1 (105525534): transcription factor HES-1 [K06054]
  PTCRA (105524932): pre T-cell antigen receptor alpha [K06056]
  NUMB (105517187): protein numb homolog isoform X1 [K06057]
  NUMBL (105519241): numb-like protein [K06057]
  DTX3 (105500500): probable E3 ubiquitin-protein ligase DTX3 isoform X1 [K06058; EC 2.3.2.27]
  DTX1 (105502319): E3 ubiquitin-protein ligase DTX1 [K06058; EC 2.3.2.27]
  DTX2 (105503234): probable E3 ubiquitin-protein ligase DTX2 isoform X1 [K06058; EC 2.3.2.27]
  DTX3L (105518042): E3 ubiquitin-protein ligase DTX3L [K06058; EC 2.3.2.27]
  DTX4 (105527204): E3 ubiquitin-protein ligase DTX4 [K06058; EC 2.3.2.27]
  ADAM17 (105525335): disintegrin and metalloproteinase domain-containing protein 17 isoform X1 [K06059; EC 3.4.24.86]
  MAML2 (105500914): mastermind [K06061]
  MAML3 (105521575): mastermind [K06061]
  MAML1 (105521681): mastermind [K06061]
  KAT2A (105503015): histone acetyltransferase KAT2A [K06062; EC 2.3.1.48]
  KAT2B (105505811): histone acetyltransferase KAT2B [K06062; EC 2.3.1.48]
  SNW1 (105517104): SNW domain-containing protein 1 isoform X1 [K06063]
  NCOR2 (105516290): nuclear receptor corepressor 2 [K06065]
  CIRSR (105513147): LOW QUALITY PROTEIN: corepressor interacting with RBPJ 1 [K06066]
  HDAC2 (105506760): histone deacetylase 2 isoform X1 [K06067; EC 3.5.1.98]
  HDAC1 (105521274): histone deacetylase 1 [K06067; EC 3.5.1.98]
  PSENEN (105516144): gamma-secretase subunit PEN-2 [K06170]
  NCSTN (105522969): nicastrin isoform X1 [K06171]
  APH1A (105508833): gamma-secretase subunit APH-1A [K06172]
  APH1B (105510574): gamma-secretase subunit APH-1B [K06172]
  HEY1 (105508293): hairy/enhancer-of-split related with YRPW motif protein 1 isoform X1 [K09091]
  HEY2 (105513566): hairy/enhancer-of-split related with YRPW motif protein 2 isoform X1 [K09091]
  HEYL (105521173): hairy/enhancer-of-split related with YRPW motif-like protein isoform X1 [K09091]
  NOTCH2 (105505250): neurogenic locus notch homolog protein 2 [K20994]
  NOTCH3 (105519866): neurogenic locus notch homolog protein 3 [K20995]
  NOTCH4 (105513776): neurogenic locus notch homolog protein 4 isoform X1 [K20996]
  JAG2 (105518538): protein jagged-2 [K21635]
  ATXN1L (105525938): ataxin-1 [K23616]
  ATXN1 (105526670): ataxin-1 [K23616]
  SPEN (105510262): Msx2-interacting protein [K25100]
  NRARP (105522667): Notch-regulated ankyrin repeat-containing protein [K26480]

The pathway described above: Notch signaling pathway - Colobus angolensis palliatus (Angola colobus)
KEGG pathway cang04330
Class: Environmental Information Processing > Signal transduction
